Gut microbiome atlas model msp_0841: Nitrogen metabolism
Organism: unclassified Oscillibacter (metagenomic species pangenome msp_0841)
3 reactions.
The model file names no subsystems; reactions are grouped by the subsystem or pathway that their identifiers have in BiGG, VMH, KEGG or MetaCyc, so a group may be only a fragment of its pathway.

1. Ammonia:(acceptor) oxidoreductase, EC 1.7.1.10, 1.7.99.1
   NADH + 2 H+ + Hydroxylamine => H2O + NAD + NH3  (cytosol)

2. Nitrile aminohydrolase, EC 3.5.5.1, 3.5.5.2, 3.5.5.5, 3.5.5.7
   2 H2O + R-CN <=> NH3 + Carboxylic acid  (cytosol)

3. ATP:carbamate phosphotransferase, EC 2.7.2.2
   ADP + Carbamoylphosphate => ATP + H+ + Carbamate  (cytosol)